A KEGG organism pathway
Organism: Streptomyces cyaneochromogenes (Prokaryotes > Bacteria > Actinomycetota > Streptomyces)
The steps and any description are KEGG's general ones. This genome's genes are matched to them by orthology.

## Reactions
- 3-Oxo-OPC8-CoA => OPC6-CoA. OPC6-CoA + Acetyl-CoA <=> CoA + 3-Oxo-OPC8-CoA (R07891, EC 2.3.1.16). Catalysed by acetyl-CoA acyltransferase: EJ357_07260, EJ357_11875, EJ357_13705, EJ357_35665, EJ357_42500.
- 3-Oxo-OPC6-CoA => OPC4-CoA. OPC4-CoA + Acetyl-CoA <=> CoA + 3-Oxo-OPC6-CoA (R07895, EC 2.3.1.16). Catalysed by acetyl-CoA acyltransferase: EJ357_07260, EJ357_11875, EJ357_13705, EJ357_35665, EJ357_42500.
- 3-Oxo-OPC4-CoA => (+)-7-Isojasmonic acid CoA. (+)-7-Isojasmonic acid CoA + Acetyl-CoA <=> CoA + 3-Oxo-OPC4-CoA (R07899, EC 2.3.1.16). Catalysed by acetyl-CoA acyltransferase: EJ357_07260, EJ357_11875, EJ357_13705, EJ357_35665, EJ357_42500.

This pathway is alpha-Linolenic acid metabolism - Streptomyces cyaneochromogenes.
KEGG pathway scya00592
Class: Metabolism > Lipid metabolism
